Organism: Grimontia celer. Proteins placed by automatic annotation (unreviewed entries).

Sub-pathway: 3-deoxy-D-manno-octulosonate from D-ribulose 5-phosphate
Step 2 of 3: 3-deoxy-8-phosphooctulonate synthase (EC 2.5.1.55). Genes: kdsA (GCE9029_00219, A0A128ES46)
  D-arabinose 5-phosphate + phosphoenolpyruvate + H2O = 3-deoxy-alpha-D-manno-2-octulosonate-8-phosphate + phosphate [RHEA:14053]

Pathway: 3-deoxy-D-manno-octulosonate biosynthesis (carbohydrate biosynthesis) in Grimontia celer.
